Molybdopterin biosynthesis in Desmospora activa DSM 45169

Class: Cofactor biosynthesis. Proteins placed by automatic annotation (unreviewed entries).

Member: molybdopterin molybdotransferase (EC 2.10.1.1). Genes: C8J48_3541 (A0A2T4Z0I3), C8J48_3581 (A0A2T4Z0I5)
  adenylyl-molybdopterin + molybdate = Mo-molybdopterin + AMP + H(+) [RHEA:35047]
Member: GTP 3',8-cyclase (EC 4.1.99.22). Genes: moaA (C8J48_3580, A0A2T4Z0J7)
  GTP + AH2 + S-adenosyl-L-methionine = (8S)-3',8-cyclo-7,8-dihydroguanosine 5'-triphosphate + 5'-deoxyadenosine + L-methionine + A + H(+) [RHEA:49576]
Member: cyclic pyranopterin monophosphate synthase (EC 4.6.1.17). Genes: moaC (C8J48_3579, A0A2T4Z0K5)
  (8S)-3',8-cyclo-7,8-dihydroguanosine 5'-triphosphate = cyclic pyranopterin phosphate + diphosphate [RHEA:49580]
Other members. Genes: C8J48_0065 (A0A2T4Z6J7)
